Organism: Methylobrevis pamukkalensis. Proteins placed by automatic annotation (unreviewed entries).

Sub-pathway: cob(II)yrinate a,c-diamide from precorrin-2 (aerobic route)
Step 9 of 10: hydrogenobyrinic acid a,c-diamide synthase (glutamine-hydrolyzing) (EC 6.3.5.9). Genes: cobB (A6302_02825, A0A1E3H0H0)
  hydrogenobyrinate + 2 L-glutamine + 2 ATP + 2 H2O = hydrogenobyrinate a,c-diamide + 2 L-glutamate + 2 ADP + 2 phosphate + 2 H(+) [RHEA:12544]

Sub-pathway: adenosylcobalamin from cob(II)yrinate a,c-diamide
Step 2 of 7: corrinoid adenosyltransferase (EC 2.5.1.17). Genes: A6302_00577 (A0A1E3H6W4)
  2 cob(II)yrinate a,c diamide + reduced [electron-transfer flavoprotein] + 2 ATP = 2 adenosylcob(III)yrinate a,c-diamide + 2 triphosphate + oxidized [electron-transfer flavoprotein] + 3 H(+) [RHEA:11528]
  2 cob(II)alamin + reduced [electron-transfer flavoprotein] + 2 ATP = 2 adenosylcob(III)alamin + 2 triphosphate + oxidized [electron-transfer flavoprotein] + 3 H(+) [RHEA:28671]
Step 2 of 7: corrinoid adenosyltransferase (EC 2.5.1.17). Genes: cobO (A6302_00709, A0A1E3H863)
  2 cob(II)alamin + reduced [electron-transfer flavoprotein] + 2 ATP = 2 adenosylcob(III)alamin + 2 triphosphate + oxidized [electron-transfer flavoprotein] + 3 H(+) [RHEA:28671]
  2 cob(II)yrinate a,c diamide + reduced [electron-transfer flavoprotein] + 2 ATP = 2 adenosylcob(III)yrinate a,c-diamide + 2 triphosphate + oxidized [electron-transfer flavoprotein] + 3 H(+) [RHEA:11528]
Step 5 of 7: adenosylcobinamide-phosphate guanylyltransferase (EC 2.7.7.62); adenosylcobinamide kinase (EC 2.7.1.156). Genes: cobP (A6302_03054, A0A1E3H026)
  adenosylcob(III)inamide phosphate + GTP + H(+) = adenosylcob(III)inamide-GDP + diphosphate [RHEA:22712]
  adenosylcob(III)inamide + ATP = adenosylcob(III)inamide phosphate + ADP + H(+) [RHEA:15769]
  adenosylcob(III)inamide + GTP = adenosylcob(III)inamide phosphate + GDP + H(+) [RHEA:15765]
Step 7 of 7: adenosylcobinamide-GDP ribazoletransferase (EC 2.7.8.26). Genes: cobS_2 (A6302_03571, A0A1E3GYI9)
  alpha-ribazole + adenosylcob(III)inamide-GDP = adenosylcob(III)alamin + GMP + H(+) [RHEA:16049]
  alpha-ribazole 5'-phosphate + adenosylcob(III)inamide-GDP = adenosylcob(III)alamin 5'-phosphate + GMP + H(+) [RHEA:23560]

Not placed at a step:
Other members. Genes: cobQ (A6302_04437, A0A1E3GSD9), cobJ (A6302_02830, A0A1E3H0J2), cobL (A6302_02829, A0A1E3H0M6), cobI_2 (A6302_02831, A0A1E3H0N0), cobH (A6302_02832, A0A1E3H130), cobD (A6302_00044, A0A1E3H8A7), cobK (A6302_00045, A0A1E3H8C6)

Pathway: adenosylcobalamin biosynthesis (cofactor biosynthesis) in Methylobrevis pamukkalensis.
